L-valine degradation in Methylobacterium terrae

Class: Amino-acid degradation. Proteins placed by automatic annotation (unreviewed entries).

Member: 3-hydroxyisobutyrate dehydrogenase (EC 1.1.1.31). Genes: mmsB (DK419_01670, A0A2U8WIP4)
  3-hydroxy-2-methylpropanoate + NAD(+) = 2-methyl-3-oxopropanoate + NADH + H(+) [RHEA:17681]
